# Porphyrin metabolism - Desulfobacca acetoxidans
KEGG pathway dao00860
Organism: Desulfobacca acetoxidans (Prokaryotes > Bacteria > Thermodesulfobacteriota > Desulfobacca)
The steps and any description are KEGG's general ones. This genome's genes are matched to them by orthology.
Only part of this genome's gene assignments is listed here.
Class: Metabolism > Metabolism of cofactors and vitamins

Porphyrins are a group of chemical compounds with the backbone ring structure consisting of four linked pyrrole units. Metal complexes of porphyrins, as well as those of corrinoids with the one-carbon shorter ring structure, play important biological roles. They include iron-containing heme, magnesium-containing chlorophyll, nickel-containing coenzyme F430 and cobalt-containing cobamide (such as vitamin B12 coenzyme) as shown in this map.

## Heme biosynthesis, archaea, siroheme => heme (module M00847, complete in this genome)
Step 1: Siroheme => 12,18-Didecarboxysiroheme. Siroheme <=> 12,18-Didecarboxysiroheme + 2 CO2 (R12000, EC 4.1.1.111). Catalysed by siroheme decarboxylase: Desac_0396, Desac_2594.
Step 2: 12,18-Didecarboxysiroheme => Fe-coproporphyrin III. Reaction R12001.
Step 3: Fe-coproporphyrin III => Heme. Fe-coproporphyrin III + 2 S-Adenosyl-L-methionine <=> Heme + 2 CO2 + 2 5'-Deoxyadenosine + 2 L-Methionine (R12002, EC 1.3.98.6). Catalysed by AdoMet-dependent heme synthase: Desac_0397.

## Cobalamin biosynthesis, anaerobic, uroporphyrinogen III => sirohydrochlorin => cobyrinate a,c-diamide (module M00924, partly present)
Step 1: Uroporphyrinogen III => Precorrin 2. 2 S-Adenosyl-L-methionine + Uroporphyrinogen III <=> 2 S-Adenosyl-L-homocysteine + Precorrin 2 (R03194, EC 2.1.1.107). Catalysed by uroporphyrin-III C-methyltransferase: Desac_0067, Desac_1230, Desac_1239, Desac_1754; uroporphyrinogen III methyltransferase / synthase: Desac_1868.
Step 2: Precorrin 2 => Sirohydrochlorin. Precorrin 2 + NAD+ <=> Sirohydrochlorin + NADH + H+ (R03947, EC 1.3.1.76). Catalysed by precorrin-2 dehydrogenase: Desac_2036.
Step 3: Sirohydrochlorin => Cobalt-sirohydrochlorin. Sirohydrochlorin + Cobalt ion <=> Cobalt-sirohydrochlorin + 2 H+ (R05807, EC 4.99.1.3). Catalysed by sirohydrochlorin cobaltochelatase: Desac_2243.
Step 4: Cobalt-sirohydrochlorin => Cobalt-factor III. Cobalt-sirohydrochlorin + S-Adenosyl-L-methionine <=> Cobalt-factor III + S-Adenosyl-L-homocysteine (R05808, EC 2.1.1.151). Catalysed by precorrin-2/cobalt-factor-2 C20-methyltransferase: Desac_2240.
Step 5: Cobalt-factor III => Cobalt-precorrin 4. S-Adenosyl-L-methionine + Cobalt-factor III + Reduced acceptor <=> S-Adenosyl-L-homocysteine + Cobalt-precorrin 4 + Acceptor (R11580, EC 2.1.1.272). Catalysed by precorrin-3B C17-methyltransferase / cobalt-factor III methyltransferase: Desac_2235.
Step 6: Cobalt-precorrin 4 => Cobalt-precorrin 5A. Cobalt-precorrin 4 + S-Adenosyl-L-methionine <=> Cobalt-precorrin 5A + S-Adenosyl-L-homocysteine (R05810, EC 2.1.1.271). Catalysed by precorrin-4/cobalt-precorrin-4 C11-methyltransferase: Desac_2237.
Step 7: Cobalt-precorrin 5A => Cobalt-precorrin 5B. Cobalt-precorrin 5A + H2O <=> Cobalt-precorrin 5B + Acetaldehyde (R07772, EC 3.7.1.12). Catalysed by cobalt-precorrin 5A hydrolase: Desac_2236.
Step 8: Cobalt-precorrin 5B => Cobalt-precorrin 6. Cobalt-precorrin 5B + S-Adenosyl-L-methionine <=> Cobalt-precorrin 6 + S-Adenosyl-L-homocysteine (R07773, EC 2.1.1.195). Catalysed by cobalt-precorrin-5B (C1)-methyltransferase: Desac_2239.
Step 9: Cobalt-precorrin 6 => Cobalt-dihydro-precorrin 6. Reaction R05812.
Step 10: Cobalt-dihydro-precorrin 6 => Cobalt-precorrin 7. Cobalt-dihydro-precorrin 6 + S-Adenosyl-L-methionine <=> Cobalt-precorrin 7 + S-Adenosyl-L-homocysteine + CO2 (R07774, EC 2.1.1.196). Catalysed by precorrin-6B C5,15-methyltransferase / cobalt-precorrin-6B C5,C15-methyltransferase: Desac_2238.
Step 11: Cobalt-precorrin 7 => Cobalt-precorrin 8. Cobalt-precorrin 7 + S-Adenosyl-L-methionine <=> Cobalt-precorrin 8 + S-Adenosyl-L-homocysteine (R07775, EC 2.1.1.289). Catalysed by precorrin-6B C5,15-methyltransferase / cobalt-precorrin-6B C5,C15-methyltransferase: Desac_2238.
Step 12: Cobalt-precorrin 8 <=> Cobyrinate (R05814, EC 5.4.99.60). Catalysed by precorrin-8X/cobalt-precorrin-8 methylmutase: Desac_2241.
Step 13: Cobyrinate => Cob(II)yrinate a,c diamide. Cobyrinate + 2 L-Glutamine + 2 ATP + 2 H2O <=> Cob(II)yrinate a,c diamide + 2 L-Glutamate + 2 ADP + 2 Orthophosphate (R05815, EC 6.3.5.11). Catalysed by cobyrinic acid a,c-diamide synthase: Desac_1620, Desac_2242.

## Cobalamin biosynthesis, cobyrinate a,c-diamide => cobalamin (module M00122, partly present)
Step 1: Cob(II)yrinate a,c diamide => Adenosyl cobyrinate a,c diamide. 2 ATP + 2 Cob(II)yrinate a,c diamide + [Reduced NADPH---hemoprotein reductase] <=> 2 Triphosphate + 2 Adenosyl cobyrinate a,c diamide + [Oxidized NADPH---hemoprotein reductase] (R12184, EC 2.5.1.17). Catalysed by cob(I)alamin adenosyltransferase: Desac_0477.
Step 2: Adenosyl cobyrinate a,c diamide => Adenosyl cobyrinate hexaamide. Adenosyl cobyrinate a,c diamide + 4 L-Glutamine + 4 ATP + 4 H2O <=> Adenosyl cobyrinate hexaamide + 4 L-Glutamate + 4 Orthophosphate + 4 ADP (R05225, EC 6.3.5.10). Catalysed by adenosylcobyric acid synthase: Desac_1619.
Step 3: Adenosyl cobyrinate hexaamide => Adenosyl cobinamide. ATP + Adenosyl cobyrinate hexaamide + (R)-1-Aminopropan-2-ol <=> ADP + Orthophosphate + Adenosyl cobinamide (R07302, EC 6.3.1.10). Catalysed by adenosylcobinamide-phosphate synthase: Desac_0845.
Step 4: Adenosyl cobinamide => Adenosyl cobinamide phosphate. Adenosyl cobinamide + ATP <=> Adenosyl cobinamide phosphate + ADP (R05221, EC 2.7.1.156). Catalysed by adenosylcobinamide kinase / adenosylcobinamide-phosphate guanylyltransferase: Desac_0476. Alternatively: Adenosyl cobinamide + GTP <=> Adenosyl cobinamide phosphate + GDP (R06558, EC 2.7.1.156). Catalysed by adenosylcobinamide kinase / adenosylcobinamide-phosphate guanylyltransferase: Desac_0476.
- Alternative to steps 3-4: Adenosyl cobyrinate hexaamide => Adenosyl cobinamide phosphate. Adenosyl cobyrinate hexaamide + D-1-Aminopropan-2-ol O-phosphate + ATP <=> Adenosyl cobinamide phosphate + ADP + Orthophosphate (R06529, EC 6.3.1.10). Catalysed by adenosylcobinamide-phosphate synthase: Desac_0845.
Step 5: Adenosyl cobinamide phosphate => Adenosine-GDP-cobinamide. Adenosyl cobinamide phosphate + GTP <=> Adenosine-GDP-cobinamide + Diphosphate (R05222, EC 2.7.7.62). Catalysed by adenosylcobinamide kinase / adenosylcobinamide-phosphate guanylyltransferase: Desac_0476.
Step 6: New starting compound: Dimethylbenzimidazole => N1-(5-Phospho-alpha-D-ribosyl)-5,6-dimethylbenzimidazole. Nicotinate D-ribonucleotide + Dimethylbenzimidazole <=> Nicotinate + N1-(5-Phospho-alpha-D-ribosyl)-5,6-dimethylbenzimidazole + H+ (R04148, EC 2.4.2.21). Catalysed by nicotinate-nucleotide--dimethylbenzimidazole phosphoribosyltransferase: Desac_0475.
Step 7: N1-(5-Phospho-alpha-D-ribosyl)-5,6-dimethylbenzimidazole => alpha-Ribazole. Reaction R04594.
Step 8: Adenosine-GDP-cobinamide + alpha-Ribazole => Cobamide coenzyme. Cobamide coenzyme + GMP <=> Adenosine-GDP-cobinamide + alpha-Ribazole (R05223, EC 2.7.8.26). Catalysed by adenosylcobinamide-GDP ribazoletransferase: Desac_0474.

## Cobalamin biosynthesis, aerobic, uroporphyrinogen III => precorrin 2 => cobyrinate a,c-diamide (module M00925, partly present)
Step 1: Uroporphyrinogen III => Precorrin 2. Reaction R03194 (Desac_0067, Desac_1230, Desac_1239, Desac_1754, Desac_1868), as in step 1 of module M00924.
Step 2: Precorrin 2 => Precorrin 3A. S-Adenosyl-L-methionine + Precorrin 2 <=> S-Adenosyl-L-homocysteine + Precorrin 3A + H+ (R03948, EC 2.1.1.130). Catalysed by precorrin-2/cobalt-factor-2 C20-methyltransferase: Desac_2240.
Step 3: Precorrin 3A => Precorrin 3B. Reaction R05217.
Step 4: Precorrin 3B => Precorrin 4. S-Adenosyl-L-methionine + Precorrin 3B <=> S-Adenosyl-L-homocysteine + Precorrin 4 (R05180, EC 2.1.1.131). Catalysed by precorrin-3B C17-methyltransferase / cobalt-factor III methyltransferase: Desac_2235.
Step 5: Precorrin 4 => Precorrin 5. S-Adenosyl-L-methionine + Precorrin 4 <=> S-Adenosyl-L-homocysteine + Precorrin 5 (R05181, EC 2.1.1.133). Catalysed by precorrin-4/cobalt-precorrin-4 C11-methyltransferase: Desac_2237.
Step 6: Precorrin 5 => Precorrin 6X. Reaction R05219.
Step 7: Precorrin 6X => Precorrin 6Y. Reaction R05150.
Step 8: Precorrin 6Y => Precorrin 8X. 2 S-Adenosyl-L-methionine + Precorrin 6Y <=> 2 S-Adenosyl-L-homocysteine + Precorrin 8X + CO2 (R05149, EC 2.1.1.132). Catalysed by precorrin-6B C5,15-methyltransferase / cobalt-precorrin-6B C5,C15-methyltransferase: Desac_2238.
Step 9: Precorrin 8X <=> Hydrogenobyrinate (R05177, EC 5.4.99.61). Catalysed by precorrin-8X/cobalt-precorrin-8 methylmutase: Desac_2241.
Step 10: Hydrogenobyrinate => Hydrogenobyrinate a,c diamide. Hydrogenobyrinate + 2 L-Glutamine + 2 ATP + 2 H2O <=> Hydrogenobyrinate a,c diamide + 2 Orthophosphate + 2 L-Glutamate + 2 ADP (R05224, EC 6.3.5.9). Catalysed by cobyrinic acid a,c-diamide synthase: Desac_1620, Desac_2242.
Step 11: Hydrogenobyrinate a,c diamide => Cob(II)yrinate a,c diamide. Hydrogenobyrinate a,c diamide + Cobalt ion + ATP + H2O <=> Cob(II)yrinate a,c diamide + Orthophosphate + ADP + H+ (R05227, EC 6.6.1.2). Catalysed by cobaltochelatase CobN: Desac_0346, Desac_2230, Desac_2506.

## Siroheme biosynthesis, glutamyl-tRNA => siroheme (module M00846, partly present)
Step 1: L-Glutamyl-tRNA(Glu) => (S)-4-Amino-5-oxopentanoate. L-Glutamyl-tRNA(Glu) + NADPH + H+ <=> (S)-4-Amino-5-oxopentanoate + tRNA(Glu) + NADP+ (R04109, EC 1.2.1.70). Catalysed by glutamyl-tRNA reductase: Desac_2034.
Step 2: (S)-4-Amino-5-oxopentanoate => 5-Aminolevulinate. 5-Aminolevulinate <=> (S)-4-Amino-5-oxopentanoate (R02272, EC 5.4.3.8). Catalysed by glutamate-1-semialdehyde 2,1-aminomutase: Desac_2593.
Step 3: 5-Aminolevulinate => Porphobilinogen. 2 5-Aminolevulinate <=> Porphobilinogen + 2 H2O (R00036, EC 4.2.1.24). Catalysed by porphobilinogen synthase: Desac_0398.
Step 4: Porphobilinogen => Hydroxymethylbilane. 4 Porphobilinogen + H2O <=> Hydroxymethylbilane + 4 Ammonia (R00084, EC 2.5.1.61). Catalysed by hydroxymethylbilane synthase: Desac_0405.
Step 5: Hydroxymethylbilane => Uroporphyrinogen III. Hydroxymethylbilane <=> Uroporphyrinogen III + H2O (R03165, EC 4.2.1.75). Catalysed by uroporphyrinogen III methyltransferase / synthase: Desac_1868.
Step 6: Uroporphyrinogen III => Precorrin 2. Reaction R03194 (Desac_0067, Desac_1230, Desac_1239, Desac_1754, Desac_1868), as in step 1 of module M00924.
Step 7: Precorrin 2 => Sirohydrochlorin. Reaction R03947 (Desac_2036), as in step 2 of module M00924.
Step 8: Sirohydrochlorin => Siroheme. Reaction R02864.

## Further reactions
- L-Glutamate => L-Glutamyl-tRNA(Glu). tRNA(Glu) + L-Glutamate + ATP <=> L-Glutamyl-tRNA(Glu) + Diphosphate + AMP (R05578, EC 6.1.1.17). Catalysed by glutamyl-tRNA synthetase: Desac_1683.
- Cob(I)yrinate a,c diamide => Adenosyl cobyrinate a,c diamide. Cob(I)yrinate a,c diamide + ATP <=> Adenosyl cobyrinate a,c diamide + Triphosphate (R05220, EC 2.5.1.17). Catalysed by cob(I)alamin adenosyltransferase: Desac_0477.
- Protoporphyrin => Magnesium protoporphyrin. ATP + Protoporphyrin + Magnesium cation + H2O <=> ADP + Orthophosphate + Magnesium protoporphyrin + 2 H+ (R03877, EC 6.6.1.1). Catalysed by magnesium chelatase subunit D: Desac_2505; magnesium chelatase subunit I: Desac_2504.
- Fe2+ => Fe3+. Oxygen + 4 Fe2+ + 4 H+ <=> 4 Fe3+ + 2 H2O (R00078, EC 1.16.3.1). Catalysed by bacterioferritin: Desac_2725.
- Cob(I)alamin => Cobamide coenzyme. ATP + Cob(I)alamin <=> Triphosphate + Cobamide coenzyme (R01492, EC 2.5.1.17). Catalysed by cob(I)alamin adenosyltransferase: Desac_0477.
- L-Threonine O-3-phosphate => D-1-Aminopropan-2-ol O-phosphate. L-Threonine O-3-phosphate <=> D-1-Aminopropan-2-ol O-phosphate + CO2 (R06530, EC 4.1.1.81). Catalysed by threonine-phosphate decarboxylase: Desac_0846.
- Cobinamide => Adenosyl cobinamide. ATP + Cobinamide <=> Triphosphate + Adenosyl cobinamide (R07268, EC 2.5.1.17). Catalysed by cob(I)alamin adenosyltransferase: Desac_0477.

## Modules complete in this genome
- Heme biosynthesis, archaea, siroheme => heme (M00847)
